EIF5A hypusination in Albugo candida

Class: Protein modification. Proteins placed by automatic annotation (unreviewed entries).

Member: deoxyhypusine monooxygenase (EC 1.14.99.29). Genes: BN9_064590 (A0A024GFU1)
  [eIF5A protein]-deoxyhypusine + AH2 + O2 = [eIF5A protein]-hypusine + A + H2O [RHEA:14101]
